Pathway: Amino sugar and nucleotide sugar metabolism - Thalassospira sp. GO-4
KEGG pathway thgo00520
Organism: Thalassospira sp. GO-4 (Prokaryotes > Bacteria > Alphaproteobacteria > Thalassospira)
Projected from a reference pathway through KEGG orthologs, so not all of it need apply to this organism.
Class: Metabolism > Glycan biosynthesis and metabolism

[UDP-MurNAc biosynthesis, Fru-6P => UDP-MurNAc (module M00995, complete in this genome)]
1) D-Fructose 6-phosphate => D-Glucosamine 6-phosphate. L-Glutamine + D-Fructose 6-phosphate <=> L-Glutamate + D-Glucosamine 6-phosphate (R00768, EC 2.6.1.16). Catalysed by glutamine---fructose-6-phosphate transaminase (isomerizing): M9H61_03925, glmS (M9H61_06925).
2) D-Glucosamine 6-phosphate <=> alpha-D-Glucosamine 1-phosphate. alpha-D-Glucosamine 1-phosphate <=> D-Glucosamine 6-phosphate (R02060, EC 5.4.2.10). Catalysed by phosphoglucosamine mutase: glmM (M9H61_01835).
3) alpha-D-Glucosamine 1-phosphate => N-Acetyl-alpha-D-glucosamine 1-phosphate. Acetyl-CoA + alpha-D-Glucosamine 1-phosphate <=> CoA + N-Acetyl-alpha-D-glucosamine 1-phosphate (R05332, EC 2.3.1.157). Catalysed by bifunctional UDP-N-acetylglucosamine pyrophosphorylase / glucosamine-1-phosphate N-acetyltransferase: glmU (M9H61_06930).
4) N-Acetyl-alpha-D-glucosamine 1-phosphate => UDP-N-acetyl-alpha-D-glucosamine. UTP + N-Acetyl-alpha-D-glucosamine 1-phosphate <=> Diphosphate + UDP-N-acetyl-alpha-D-glucosamine (R00416, EC 2.7.7.23). Catalysed by bifunctional UDP-N-acetylglucosamine pyrophosphorylase / glucosamine-1-phosphate N-acetyltransferase: glmU.
5) UDP-N-acetyl-alpha-D-glucosamine => UDP-N-acetyl-3-(1-carboxyvinyl)-D-glucosamine. Phosphoenolpyruvate + UDP-N-acetyl-alpha-D-glucosamine <=> UDP-N-acetyl-3-(1-carboxyvinyl)-D-glucosamine + Orthophosphate (R00660, EC 2.5.1.7). Catalysed by UDP-N-acetylglucosamine 1-carboxyvinyltransferase: murA (M9H61_19605).
6) UDP-N-acetyl-3-(1-carboxyvinyl)-D-glucosamine => UDP-N-acetylmuramate. UDP-N-acetylmuramate + NAD+ <=> UDP-N-acetyl-3-(1-carboxyvinyl)-D-glucosamine + NADH + H+ (R03191, EC 1.3.1.98). Catalysed by UDP-N-acetylmuramate dehydrogenase: murB (M9H61_19135). Alternatively: UDP-N-acetylmuramate + NADP+ <=> UDP-N-acetyl-3-(1-carboxyvinyl)-D-glucosamine + NADPH + H+ (R03192, EC 1.3.1.98). Catalysed by UDP-N-acetylmuramate dehydrogenase: murB.

[UDP-GlcA/GalA biosynthesis, UDP-Glc => UDP-GlcA => UDP-GalA (module M00999, complete in this genome)]
1) UDP-glucose => UDP-glucuronate. UDP-glucose + H2O + 2 NAD+ <=> UDP-glucuronate + 2 NADH + 2 H+ (R00286, EC 1.1.1.22). Catalysed by UDPglucose 6-dehydrogenase: M9H61_06495.
2) UDP-glucuronate <=> UDP-D-galacturonate (R01385, EC 5.1.3.6). Catalysed by UDP-glucuronate 4-epimerase: M9H61_19575.

[UDP-MurNAc biosynthesis, anhMurNAc => UDP-MurNAc (module M00996, partly present)]
1) 1,6-Anhydro-N-acetyl-beta-muramate => N-Acetylmuramic acid 6-phosphate. ATP + 1,6-Anhydro-N-acetyl-beta-muramate + H2O <=> ADP + N-Acetylmuramic acid 6-phosphate (R12755, EC 2.7.1.170). Catalysed by anhydro-N-acetylmuramic acid kinase: M9H61_06280.
2) N-Acetylmuramic acid 6-phosphate => N-Acetylmuramate. Reaction R11785. No gene is listed for this step.
3) N-Acetylmuramate => N-Acetylmuramic acid alpha-1-phosphate. N-Acetylmuramate + ATP <=> N-Acetylmuramic acid alpha-1-phosphate + ADP (R11024, EC 2.7.1.221). Catalysed by N-acetylmuramate 1-kinase: M9H61_15285.
4) N-Acetylmuramic acid alpha-1-phosphate => UDP-N-acetylmuramate. N-Acetylmuramic acid alpha-1-phosphate + UTP <=> UDP-N-acetylmuramate + Diphosphate (R11025, EC 2.7.7.99). Catalysed by N-acetyl-alpha-D-muramate 1-phosphate uridylyltransferase: M9H61_15290.

[UDP-Glc biosynthesis, Glc => UDP-Glc (module M00549, partly present)]
1) alpha-D-Glucose => alpha-D-Glucose 6-phosphate. ATP + alpha-D-Glucose <=> ADP + alpha-D-Glucose 6-phosphate (R01786, EC 2.7.1.2). Catalysed by glucokinase: glk (M9H61_00570).
2) alpha-D-Glucose 6-phosphate <=> D-Glucose 1-phosphate. Reaction R00959. No gene is listed for this step.
3) D-Glucose 1-phosphate <=> UDP-glucose. UTP + D-Glucose 1-phosphate <=> Diphosphate + UDP-glucose (R00289, EC 2.7.7.9). Catalysed by UTP--glucose-1-phosphate uridylyltransferase: galU (M9H61_06500).

[Further reactions]
D-Mannose 6-phosphate <=> D-Mannose 1-phosphate (R01818, EC 5.4.2.8). Catalysed by phosphomannomutase: M9H61_06490.
UDP-glucose <=> UDP-alpha-D-galactose (R00291, EC 5.1.3.2). Catalysed by UDP-glucose 4-epimerase: galE (M9H61_13105).
UDP-N-acetyl-alpha-D-glucosamine <=> UDP-N-acetyl-D-mannosamine (R00420, EC 5.1.3.14). Catalysed by UDP-N-acetylglucosamine 2-epimerase (non-hydrolysing): wecB (M9H61_16100), wecB (M9H61_18995).
N-Acetyl-D-glucosamine 6-phosphate => D-Glucosamine 6-phosphate. N-Acetyl-D-glucosamine 6-phosphate + H2O <=> D-Glucosamine 6-phosphate + Acetate (R02059, EC 3.5.1.25). Catalysed by N-acetylglucosamine-6-phosphate deacetylase: nagA (M9H61_03920).
N-Acetyl-D-glucosamine => N-Acetyl-alpha-D-glucosamine 1-phosphate. N-Acetyl-D-glucosamine + ATP <=> N-Acetyl-alpha-D-glucosamine 1-phosphate + ADP (R08968, EC 2.7.1.162, 2.7.1.-). Catalysed by N-acetylmuramate 1-kinase: M9H61_15285.
D-Glucosamine => D-Glucosamine 6-phosphate. ATP + D-Glucosamine <=> ADP + D-Glucosamine 6-phosphate (R01961, EC 2.7.1.8). Catalysed by glucosamine kinase: M9H61_03935.
Chitobiose => N-Acetyl-D-glucosamine. Chitobiose + H2O <=> 2 N-Acetyl-D-glucosamine (R00022, EC 3.2.1.52). Catalysed by beta-N-acetylhexosaminidase: nagZ (M9H61_03790).
N-Acetylmuramic acid 6-phosphate <=> N-Acetyl-D-glucosamine 6-phosphate. (R)-Lactate + N-Acetyl-D-glucosamine 6-phosphate <=> N-Acetylmuramic acid 6-phosphate + H2O (R08555, EC 4.2.1.126). Catalysed by N-acetylmuramic acid 6-phosphate etherase: M9H61_03940.
alpha-D-Glucose 6-phosphate <=> beta-D-Fructose 6-phosphate (R02740, EC 5.3.1.9). Catalysed by glucose-6-phosphate isomerase: pgi (M9H61_05180).
alpha-D-Glucose 6-phosphate <=> D-Fructose 6-phosphate (R13199, EC 5.3.1.9). Catalysed by glucose-6-phosphate isomerase: pgi.
D-Glucose 1-phosphate <=> CDP-glucose. CTP + D-Glucose 1-phosphate <=> Diphosphate + CDP-glucose (R00956, EC 2.7.7.33). Catalysed by glucose-1-phosphate cytidylyltransferase: rfbF (M9H61_01250).
D-Glucose 1-phosphate => dTDP-glucose. dTTP + D-Glucose 1-phosphate <=> Diphosphate + dTDP-glucose (R02328, EC 2.7.7.24). Catalysed by glucose-1-phosphate thymidylyltransferase: rfbA (M9H61_06910).
D-Mannose => D-Mannose 6-phosphate. Protein N(pi)-phospho-L-histidine + D-Mannose <=> Protein histidine + D-Mannose 6-phosphate (R02630, EC 2.7.1.191). Catalysed by mannose PTS system EIIA component: M9H61_12835.
D-Fructose => D-Fructose 6-phosphate. ATP + D-Fructose <=> ADP + D-Fructose 6-phosphate (R00760, EC 2.7.1.4). Catalysed by fructokinase: M9H61_05185.

[Modules complete in this genome]
UDP-GlcNAc biosynthesis, prokaryotes, Fru-6P => UDP-GlcNAc (M00909)
UDP-MurNAc biosynthesis, Fru-6P => UDP-MurNAc (M00995)
UDP-GlcA/GalA biosynthesis, UDP-Glc => UDP-GlcA => UDP-GalA (M00999)
